CDP-diacylglycerol biosynthesis in Methylobacterium nodulans ORS 2060

Class: Phospholipid metabolism. Proteins placed by automatic annotation (unreviewed entries).

Sub-pathway: CDP-diacylglycerol from sn-glycerol 3-phosphate
Step 3 of 3: phosphatidate cytidylyltransferase (EC 2.7.7.41). Genes: Mnod_1535 (B8INK1)
  a 1,2-diacyl-sn-glycero-3-phosphate + CTP + H(+) = a CDP-1,2-diacyl-sn-glycerol + diphosphate [RHEA:16229]
